Pathway: Flagellar assembly - Syntrophotalea acetylenica
KEGG pathway pace02040
Organism: Syntrophotalea acetylenica (Prokaryotes > Bacteria > Thermodesulfobacteriota > Syntrophotalea)
Projected from a reference pathway through KEGG orthologs, so not all of it need apply to this organism.
Class: Cellular Processes > Cell motility

## Genes
  A6070_09310: flagellar hook-basal body protein FliE [K02408]
  A6070_09315: flagellar M-ring protein FliF [K02409]
  A6070_09320: flagellar motor switch protein FliG [K02410]
  A6070_09325: hypothetical protein [K02411]
  fliI (A6070_09330): EscN/YscN/HrcN family type III secretion system ATPase [K02412; EC 7.4.2.8]
  A6070_09335: hypothetical protein [K02413]
  A6070_09345: hypothetical protein [K02414]
  A6070_09680: flagellar basal body protein FliL [K02415]
  A6070_09685: hypothetical protein [K02416]
  A6070_09695: hypothetical protein [K02418]
  A6070_09700: flagellar biosynthetic protein FliP [K02419]
  A6070_09705: EscS/YscS/HrcS family type III secretion system export apparatus protein [K02420]
  A6070_09710: flagellar biosynthetic protein FliR [K02421]
  flhA (A6070_09720): EscV/YscV/HrcV family type III secretion system export apparatus protein [K02400]
  A6070_09715: flagellar biosynthesis protein FlhB [K02401]
  A6070_09755: hypothetical protein [K02386]
  A6070_09300: hypothetical protein [K02387]
  flgC (A6070_09305): flagellar basal body rod protein FlgC [K02388]
  A6070_09350: hypothetical protein [K02389]
  A6070_09360: flagellar hook-basal body protein [K02390]
  A6070_09745: hypothetical protein [K02391]
  flgG (A6070_09750): flagellar basal-body rod protein FlgG [K02392]
  A6070_09760: flagellar biosynthesis protein FlgH [K02393]
  flgI (A6070_09765): flagellar biosynthesis protein FlgA [K02394]
  A6070_09770: hypothetical protein [K02395]
  A6070_09785: hypothetical protein [K02396]
  A6070_09790: hypothetical protein [K02397]
  A6070_09845: flagellin [K02406]
  A6070_09850: flagellin [K02406]
  A6070_09860: hypothetical protein [K02407]
  A6070_09865: flagellar export chaperone FliS [K02422]
  A6070_09670: flagellar motor protein MotP [K02556]
  A6070_09675: flagellar motor protein MotB [K02557]
  A6070_09775: hypothetical protein [K02398]
  A6070_13160: RNA polymerase subunit sigma-70 [K03086]
  A6070_08435: RNA polymerase sigma-54 factor [K03092]
  A6070_09735: RNA polymerase subunit sigma [K02405]
